mTOR signaling pathway - Athalia rosae (coleseed sawfly)
KEGG pathway aroa04150
Organism: Athalia rosae (coleseed sawfly) (Eukaryotes > Animals > Insects > Hymenoptera)
Derived from the reference map by orthology, which does not show that the pathway is active here.
Class: Environmental Information Processing > Signal transduction

The mammalian (mechanistic) target of rapamycin (mTOR) is a highly conserved serine/threonine protein kinase, which exists in two complexes termed mTOR complex 1 (mTORC1) and 2 (mTORC2). mTORC1 contains mTOR, Raptor, PRAS40, Deptor, mLST8, Tel2 and Tti1. mTORC1 is activated by the presence of growth factors, amino acids, energy status, stress and oxygen levels to regulate several biological processes, including lipid metabolism, autophagy, protein synthesis and ribosome biogenesis. On the other hand, mTORC2, which consists of mTOR, mSin1, Rictor, Protor, Deptor, mLST8, Tel2 and Tti1, responds to growth factors and controls cytoskeletal organization, metabolism and survival.

## Interactions and regulation (reference wiring, genes placed by orthology)
* mio group (mio, Nup44A, Wdr24, Wdr59, Sec13) inhibits Iml1/Nprl2/Nprl3.
* Iml1/Nprl2/Nprl3 inhibits RagA-B.
* RagA-B binds RagC-D.
* gb/mnd binds CD98hc.
* AMP activates AMPKalpha.
* AMPKalpha activates the complex of Tsc1/gig + TBC1d7 by phosphorylation.
* AMPKalpha inhibits Tor by phosphorylation.
* The complex of Tsc1/gig + TBC1d7 inhibits Rheb.
* Rheb activates Tor.
* Tor binds Lst8, raptor and Tti1.
* Tor activates CLIP-190, 105684176 [GRB10], Lpin and S6k by phosphorylation.
* Tor inhibits Atg1 by phosphorylation.
* S6k activates eIF4B and RpS6 by phosphorylation.
* The complex of Lkb1 + 105687919 [STRADA] + Mo25 activates AMPKalpha by phosphorylation.
* 105692741 [SLC38A9] activates Lamtor1 group (Lamtor1, Lamtor2, Lamtor3, Lamtor4, Lamtor5).
* Lamtor1 group activates the complex of RagA-B + RagC-D.
* The complex of RagA-B + RagC-D activates Tor.
* Vha55 group (Vha55, Vha44, Vha36-1, Vha26, Vha14-1, Vha13, VhaSFD, 112694841 [ATPeV1A], 105692444 [ATPeV1A], 105683095 [ATPeV1D]) activates Lamtor1 group.
* BHD activates the complex of RagA-B + RagC-D.
* Skp2 inhibits RagA-B by ubiquitination.
* wg group (wg, Wnt6, Wnt2, Wnt10, 105689809 [WNT4], 105690236 [WNT5], 112694822 [WNT9], 105689639 [WNT11]) activates the complex of fz group (fz, fz2, 105683022 [FZD4], 105683092 [FZD9_10]) + arr.
* The complex of fz group + arr activates dsh.
* dsh inhibits 105686041 [GSK3B].
* 105686041 [GSK3B] activates the complex of Tsc1/gig + TBC1d7 by phosphorylation.
* fz group binds arr.
* IKKbeta inhibits the complex of Tsc1/gig + TBC1d7 by phosphorylation.
* Pten inhibits Phosphatidylinositol-3,4,5-trisphosphate by phosphorylation.
* Phosphatidylinositol-3,4,5-trisphosphate activates Pdk1.
* Pdk1 activates Akt by phosphorylation.
* Akt inhibits the complex of Tsc1/gig + TBC1d7 by phosphorylation.
* 105686017 [INS]/105691243 [INS] activates InR-2/105688265 [INSR].
* InR-2/105688265 [INSR] activates drk.
* drk activates Sos.
* Sos activates Ras85D.
* Ras85D activates Raf.
* Raf activates Dsor1 by phosphorylation.
* Dsor1 activates rl by phosphorylation.
* rl activates S6kII by phosphorylation.
* rl inhibits the complex of Tsc1/gig + TBC1d7 by phosphorylation.
* S6kII inhibits the complex of Tsc1/gig + TBC1d7 by phosphorylation.
* 105684176 [GRB10] inhibits InR-2/105688265 [INSR].
* Pi3K92E activates Phosphatidylinositol-3,4,5-trisphosphate.
* Pi3K92E activates Tor by phosphorylation.
* Tor binds rictor.
* Tor activates Rho1 and Pkc53E by phosphorylation.
* rictor binds Sin1.

## Genes
* gb (105692280): Y+L amino acid transporter 2 [K13780]
* mnd (105692845): Y+L amino acid transporter 2 isoform X1 [K13780]
* CD98hc (105686500): alpha-glucosidase isoform X1 [K06519]
* 105692741: sodium-coupled neutral amino acid transporter 9-like isoform X4 [K14995]
* 112694841: V-type proton ATPase catalytic subunit A-like [K02145; EC 7.1.2.2]
* 105692444: V-type proton ATPase catalytic subunit A [K02145; EC 7.1.2.2]
* Vha55 (105688499): V-type proton ATPase subunit B [K02147]
* Vha44 (105692674): V-type proton ATPase subunit C isoform X1 [K02148]
* Vha36-1 (105685144): V-type proton ATPase subunit D [K02149]
* 105683095: V-type proton ATPase subunit D 1-like [K02149]
* Vha26 (105690576): V-type proton ATPase subunit E [K02150]
* Vha14-1 (105692285): V-type proton ATPase subunit F isoform X1 [K02151]
* Vha13 (105684571): V-type proton ATPase subunit G [K02152]
* VhaSFD (105690287): V-type proton ATPase subunit H isoform X2 [K02144]
* Lamtor1 (105686829): ragulator complex protein LAMTOR1 [K20397]
* Lamtor2 (105693814): ragulator complex protein LAMTOR2 [K20398]
* Lamtor3 (105692994): ragulator complex protein LAMTOR3-A isoform X1 [K04370]
* Lamtor4 (105691868): ragulator complex protein LAMTOR4 homolog [K20399]
* Lamtor5 (105683087): ragulator complex protein LAMTOR5 homolog isoform X1 [K16344]
* BHD (105686709): folliculin [K09594]
* RagA-B (105688157): ras-related GTP-binding protein A [K16185]
* RagC-D (105684903): ras-related GTP-binding protein C [K16186]
* mio (105693778): GATOR complex protein MIOS-B [K20407]
* Nup44A (105688920): nucleoporin SEH1-A isoform X1 [K14299]
* Wdr24 (105693779): GATOR complex protein WDR24 isoform X1 [K20408]
* Wdr59 (105691919): GATOR complex protein WDR59 isoform X1 [K20409]
* Sec13 (105686559): protein SEC13 homolog [K14004]
* Iml1 (105683768): GATOR complex protein Iml1 isoform X1 [K20404]
* Nprl2 (105683460): GATOR complex protein NPRL2 [K20405]
* Nprl3 (105692828): GATOR complex protein NPRL3 isoform X1 [K20406]
* Skp2 (105684184): S-phase kinase-associated protein 2 isoform X1 [K03875]
* raptor (105686603): regulatory-associated protein of mTOR isoform X1 [K07204]
* Tor (105687498): serine/threonine-protein kinase mTOR [K07203; EC 2.7.11.1]
* Lst8 (105686307): target of rapamycin complex subunit lst8 [K08266]
* Tti1 (105688644): TELO2-interacting protein 1 homolog [K20403]
* CLIP-190 (105686301): CAP-Gly domain-containing linker protein 2 isoform X7 [K10421]
* 105684176: growth factor receptor-bound protein 14-like isoform X5 [K20064]
* Lpin (105686376): phosphatidate phosphatase LPIN1 isoform X3 [K15728; EC 3.1.3.4]
* Atg1 (105685516): serine/threonine-protein kinase unc-51 isoform X1 [K08269; EC 2.7.11.1]
* 105683218: eukaryotic translation initiation factor 4E type 2 isoform X1 [K03259]
* eIF4E4 (105687550): eukaryotic translation initiation factor 4E-1A isoform X1 [K03259]
* S6k (105685424): ribosomal protein S6 kinase beta-1 isoform X1 [K04688; EC 2.7.11.1]
* eIF4B (105693243): eukaryotic translation initiation factor 4B-like isoform X1 [K03258]
* RpS6 (105693492): 40S ribosomal protein S6 [K02991]
* 105687919: STE20-related kinase adapter protein alpha [K08271]
* Lkb1 (105686018): serine/threonine-protein kinase STK11 isoform X1 [K07298; EC 2.7.11.1]
* Mo25 (105685388): protein Mo25 [K08272]
* AMPKalpha (105693382): 5'-AMP-activated protein kinase catalytic subunit alpha-2 [K07198; EC 2.7.11.31]
* Tsc1 (105686643): hamartin [K07206]
* gig (105686696): tuberin isoform X1 [K07207]
* TBC1d7 (105684318): TBC1 domain family member 7 [K20396]
* Rheb (105688368): GTP-binding protein Rheb homolog [K07208]
* wg (105683335): protein Wnt-1 [K03209]
* 105689809: protein Wnt-1-like [K00408]
* 105690236: protein Wnt-5b-like [K00444]
* Wnt6 (105683337): protein Wnt-6 [K00445]
* Wnt2 (105687523): protein Wnt-7b isoform X1 [K00572]
* 112694822: protein Wnt-4-like [K01064]
* Wnt10 (105692199): protein Wnt-10a-like [K01357]
* 105689639: protein Wnt-11-like [K01384]
* fz (105686062): frizzled-7 [K02432]
* 105683022: frizzled-4 [K02354]
* fz2 (105689512): frizzled-2 [K02375]
* 105683092: frizzled-9-like isoform X1 [K02842]
* arr (105682924): low-density lipoprotein receptor-related protein 6 [K03068]
* dsh (105690364): segment polarity protein dishevelled homolog DVL-3 isoform X1 [K02353]
* 105686041: glycogen synthase kinase-3 beta isoform X1 [K03083; EC 2.7.11.26]
* IKKbeta (105689539): inhibitor of nuclear factor kappa-B kinase subunit beta-like isoform X1 [K07209; EC 2.7.11.10]
* 105686017: insulin-like growth factor I [K04526]
* 105691243: LIRP [K04526]
* 105688265: insulin-like receptor [K04527; EC 2.7.10.1]
* InR-2 (105688867): insulin-like receptor [K04527; EC 2.7.10.1]
* drk (105693961): growth factor receptor-bound protein 2 isoform X2 [K04364]
* Sos (105690636): protein son of sevenless [K03099]
* Ras85D (105688643): ras-like protein 1 [K07827]
* Raf (105684796): raf homolog serine/threonine-protein kinase Raf [K04365; EC 2.7.11.1]
* Dsor1 (105686666): dual specificity mitogen-activated protein kinase kinase dSOR1 isoform X1 [K04368; EC 2.7.12.2]
* rl (105686674): mitogen-activated protein kinase 1 [K04371; EC 2.7.11.24]
* S6kII (105684743): ribosomal protein S6 kinase 2 beta isoform X1 [K04373; EC 2.7.11.1]
* Pi3K92E (105683631): phosphatidylinositol 4,5-bisphosphate 3-kinase catalytic subunit delta isoform [K00922; EC 2.7.1.153]
* Pten (105690281): phosphatidylinositol 3,4,5-trisphosphate 3-phosphatase and dual-specificity protein phosphatase PTEN isoform X3 [K01110; EC 3.1.3.16, 3.1.3.48, 3.1.3.67]
* Pdk1 (105692966): 3-phosphoinositide-dependent protein kinase 1 isoform X4 [K06276; EC 2.7.11.1]
* Akt (105685657): RAC serine/threonine-protein kinase [K04456; EC 2.7.11.1]
* Sin1 (105694031): target of rapamycin complex 2 subunit MAPKAP1 [K20410]
* rictor (105691567): rapamycin-insensitive companion of mTOR [K08267]
* Rho1 (105684017): ras-like GTP-binding protein Rho1 isoform X1 [K04513]
* Pkc53E (105693493): protein kinase C, brain isozyme isoform X2 [K02677; EC 2.7.11.13]
